Pathway: Monobactam biosynthesis - Sulfurospirillum sp. 1612
KEGG pathway sulu00261
Organism: Sulfurospirillum sp. 1612 (Prokaryotes > Bacteria > Campylobacterota > Sulfurospirillum)
The steps and any description are KEGG's general ones. This genome's genes are matched to them by orthology.
Only part of this genome's gene assignments is listed here.
Class: Metabolism > Biosynthesis of other secondary metabolites

[Reactions]
  L-Aspartate => 4-Phospho-L-aspartate. ATP + L-Aspartate <=> ADP + 4-Phospho-L-aspartate (R00480, EC 2.7.2.4). Catalysed by aspartate kinase: SFB89_05150.
  Pyruvate + L-Aspartate 4-semialdehyde => (2S,4S)-4-Hydroxy-2,3,4,5-tetrahydrodipicolinate. L-Aspartate 4-semialdehyde + Pyruvate <=> (2S,4S)-4-Hydroxy-2,3,4,5-tetrahydrodipicolinate + H2O (R10147, EC 4.3.3.7). Catalysed by 4-hydroxy-tetrahydrodipicolinate synthase: dapA (SFB89_05670).
  (2S,4S)-4-Hydroxy-2,3,4,5-tetrahydrodipicolinate => 2,3,4,5-Tetrahydrodipicolinate. 2,3,4,5-Tetrahydrodipicolinate + NAD+ + H2O <=> (2S,4S)-4-Hydroxy-2,3,4,5-tetrahydrodipicolinate + NADH + H+ (R04198, EC 1.17.1.8). Catalysed by 4-hydroxy-tetrahydrodipicolinate reductase: dapB (SFB89_01460).
  (2S,4S)-4-Hydroxy-2,3,4,5-tetrahydrodipicolinate => 2,3,4,5-Tetrahydrodipicolinate. 2,3,4,5-Tetrahydrodipicolinate + NADP+ + H2O <=> (2S,4S)-4-Hydroxy-2,3,4,5-tetrahydrodipicolinate + NADPH + H+ (R04199, EC 1.17.1.8). Catalysed by 4-hydroxy-tetrahydrodipicolinate reductase: dapB.
